Pathway: Phototransduction - fly - Bombyx mori (domestic silkworm)
KEGG pathway bmor04745
Organism: Bombyx mori (domestic silkworm) (Eukaryotes > Animals > Insects > Lepidoptera)
Genes are placed on KEGG's reference pathway by orthology. The organism may not use every step.
Class: Organismal Systems > Sensory system

Phototransduction is the process that converts the signal of light (photons) into a change of membrane potential in photoreceptor cells. Drosophila visual signaling is initiated with the activation of rhodopsin by light. Rhodopsin is composed of a protein, opsin, covalently linked to a chromophore, 3-hydroxy-11-cis-retinal. Upon absorption of a light photon the chromophore is isomerized from the 11-cis to the all-trans configuration which induces a structural change that activates the opsin. This photoconversion activates heterotrimeric Gq protein via GTP-GDP exchange, releasing the G(alpha)q subunit. G(alpha)q activates PLC, generating InsP3 and DAG from PIP2. DAG may further release polyunsaturated fatty acids (PUFAs) via action of DAG lipase. This reaction leads to the opening of cation-selective channels (trp and trpl genes) and causes the depolarization of the photoreceptor cells. The transduction proteins rhodopsin, G(alpha)q, PLC, PKC, TRP, and TRPL are coordinated by a polymer of INAD scaffold proteins.

Interactions and regulation (reference wiring, genes placed by orthology)
Key: -> activation, -| inhibition, => induced expression, =| repressed expression, --- binding, -+- dissociation, ..> indirect effect, -/- lost interaction, ... state change.
Eip63F-1 group (Eip63F-1, 101741854 [CALM], 692927 [CALM], 101736385 [CALM]) --- ninaC/101739468 [MYO3]
ninaC/101739468 [MYO3] --- A4/A3
Arr2 --- ninaC/101739468 [MYO3]
Galphaq/Gbeta76C/Ggamma30A -> Plc21C/norpA
Plc21C/norpA -> Diacylglycerol; D-myo-Inositol 1,4,5-trisphosphate
Diacylglycerol -> Pkc53E
Pkc53E -> trp/101736324 [TRPC4] (phosphorylation)
D-myo-Inositol 1,4,5-trisphosphate -> Itpr
CaMKII -| Arr2 (phosphorylation)
Arachidonate -> trp/101736324 [TRPC4]
Calcium cation -> Pkc53E
Calcium cation --- Eip63F-1 group
Arr2 ... Arr2
Calcium cation ..> trp/101736324 [TRPC4]

Genes
Galphaq (692442): G protein alpha q isoform 1 [K04634]
Gbeta76C (101745147): guanine nucleotide-binding protein subunit beta-2 [K07972]
Ggamma30A (100862836): G protein gamma subunit [K04547]
Plc21C (100329153): phospholipase C beta 1 [K05858; EC 3.1.4.11]
norpA (100329154): 1-phosphatidylinositol-4,5-bisphosphate phosphodiesterase beta-4 [K05858; EC 3.1.4.11]
101736324: transient receptor potential-gamma protein isoform X6 [K04967]
trp (101740441): transient receptor potential protein isoform X1 [K04967]
trpl (101735306): transient-receptor-potential-like protein isoform X1 [K13803]
Pkc53E (692526): conventional protein kinase C [K02677; EC 2.7.11.13]
Eip63F-1 (101738501): calcium-binding protein E63-1 isoform X2 [K02183]
101741854: calmodulin-A isoform X5 [K02183]
692927: calmodulin [K02183]
101736385: calmodulin-like protein 4 [K02183]
101739468: myosin-IIIb isoform X5 [K08834; EC 2.7.11.1]
ninaC (101740895): neither inactivation nor afterpotential protein C [K08834; EC 2.7.11.1]
A4 (100145916): actin, cytoplasmic A4 [K05692]
A3 (100145915): actin, cytoplasmic A3 [K05692]
Arr2 (101742049): arrestin homolog [K13805]
Itpr (101741421): inositol 1,4,5-trisphosphate receptor isoform X1 [K04958]
Gprk1 (101741546): G protein-coupled receptor kinase 1 isoform X2 [K00910; EC 2.7.11.15]
CaMKII (100462731): Ca2 /calmodulin-dependent protein kinase II [K04515; EC 2.7.11.17]
inaE (101742408): diacylglycerol lipase-beta isoform X1 [K13806; EC 3.1.1.116]
rdgC (101744368): serine/threonine-protein phosphatase rdgC isoform X1 [K13807; EC 3.1.3.16]
